# Phenylalanine, tyrosine and tryptophan biosynthesis - Rickettsia japonica
KEGG pathway rja00400
Organism: Rickettsia japonica (Prokaryotes > Bacteria > Alphaproteobacteria > Rickettsia)
The steps and any description are KEGG's general ones. This genome's genes are matched to them by orthology.
Class: Metabolism > Amino acid metabolism

## Reactions
* Phenylpyruvate <=> L-Phenylalanine. L-Phenylalanine + 2-Oxoglutarate <=> Phenylpyruvate + L-Glutamate (R00694, EC 2.6.1.1). Catalysed by aspartate aminotransferase: aatA (RJP_0091).
* 3-(4-Hydroxyphenyl)pyruvate <=> L-Tyrosine. L-Tyrosine + 2-Oxoglutarate <=> 3-(4-Hydroxyphenyl)pyruvate + L-Glutamate (R00734, EC 2.6.1.1). Catalysed by aspartate aminotransferase: aatA.
